Organism: Venturia effusa. Proteins placed by automatic annotation (unreviewed entries).

Sub-pathway: L-leucine from 3-methyl-2-oxobutanoate
Step 2 of 4: 3-isopropylmalate dehydratase (EC 4.2.1.33). Genes: FKW77_004920 (A0A517L1A1)
  (2R,3S)-3-isopropylmalate = (2S)-2-isopropylmalate [RHEA:32287]
Step 3 of 4: 3-isopropylmalate dehydrogenase (EC 1.1.1.85). Genes: FKW77_003235 (A0A517LMI1), FKW77_003022 (A0A517LPT6)
  (2R,3S)-3-isopropylmalate + NAD(+) = 4-methyl-2-oxopentanoate + CO2 + NADH [RHEA:32271]

Pathway: L-leucine biosynthesis (amino-acid biosynthesis) in Venturia effusa.
